A KEGG organism pathway
Organism: Lactobacillus apis (Prokaryotes > Bacteria > Bacilli > Lactobacillus)
Genes are placed on KEGG's reference pathway by orthology. The organism may not use every step.
Only part of this genome's gene assignments is listed here.

Reactions
* L-Alanine <=> D-Alanine (R00401, EC 5.1.1.1). Catalysed by alanine racemase: DKL56_06285.
* D-Alanine => D-Alanyl-D-alanine. ATP + 2 D-Alanine <=> ADP + Orthophosphate + D-Alanyl-D-alanine (R01150, EC 6.3.2.4). Catalysed by D-alanine-D-alanine ligase: DKL56_00695.
* D-Alanine => O-D-Alanyl-poly(ribitol phosphate). ATP + D-Alanine + Poly(ribitol phosphate) <=> AMP + Diphosphate + O-D-Alanyl-poly(ribitol phosphate) (R02718, EC 6.1.1.13). Catalysed by D-alanine--poly(phosphoribitol) ligase subunit 1: dltA (DKL56_07705); D-alanine--poly(phosphoribitol) ligase subunit 2: DKL56_07695.
* L-Aspartate <=> D-Aspartate (R00491, EC 5.1.1.13). Catalysed by aspartate racemase: DKL56_00980.
* D-Glutamate => UDP-N-acetylmuramoyl-L-alanyl-D-glutamate. ATP + UDP-N-acetylmuramoyl-L-alanine + D-Glutamate <=> ADP + Orthophosphate + UDP-N-acetylmuramoyl-L-alanyl-D-glutamate (R02783, EC 6.3.2.9). Catalysed by UDP-N-acetylmuramoylalanine--D-glutamate ligase: DKL56_03375.
* L-Glutamate <=> D-Glutamate (R00260, EC 5.1.1.3). Catalysed by glutamate racemase: murI (DKL56_01610).
* LL-2,6-Diaminoheptanedioate <=> meso-2,6-Diaminoheptanedioate (R02735, EC 5.1.1.7). Catalysed by diaminopimelate epimerase: DKL56_07525.
* meso-2,6-Diaminoheptanedioate => L-Lysine. meso-2,6-Diaminoheptanedioate <=> L-Lysine + CO2 (R00451, EC 4.1.1.20). Catalysed by diaminopimelate decarboxylase: lysA (DKL56_07515).

Name of this pathway: D-Amino acid metabolism - Lactobacillus apis
KEGG pathway lapi00470
Class: Metabolism > Metabolism of other amino acids
